Organism: Spirodela polyrhiza
Source: MapMan bin assignment (PLAZA 5.0)

Genes assigned to this bin (1):
- Spipo3G0001900

MapMan bin: Carbohydrate metabolism > starch metabolism > degradation > dephosphorylation > phosphoglucan phosphatase (LSF2)
Identifier: 3.2.3.2.2
Parent bin: Carbohydrate metabolism > starch metabolism > degradation > dephosphorylation
